(R)-pantothenate biosynthesis in Stenomitos frigidus ULC18

Class: Cofactor biosynthesis. Proteins placed by automatic annotation (unreviewed entries).

Sub-pathway: (R)-pantoate from 3-methyl-2-oxobutanoate
Step 1 of 2: 3-methyl-2-oxobutanoate hydroxymethyltransferase (EC 2.1.2.11). Genes: panB (C7B82_05590, A0A2T1EIC6)
  (6R)-5,10-methylene-5,6,7,8-tetrahydrofolate + 3-methyl-2-oxobutanoate + H2O = 2-dehydropantoate + (6S)-5,6,7,8-tetrahydrofolate [RHEA:11824]

Sub-pathway: (R)-pantothenate from (R)-pantoate and beta-alanine
Step 1 of 1: pantoate--beta-alanine ligase (AMP-forming) (EC 6.3.2.1); (d)CMP kinase (EC 2.7.4.25). Genes: panC/cmk (C7B82_21990, A0A2T1DZ44)
  (R)-pantoate + beta-alanine + ATP = (R)-pantothenate + AMP + diphosphate + H(+) [RHEA:10912]
  CMP + ATP = CDP + ADP [RHEA:11600]
  dCMP + ATP = dCDP + ADP [RHEA:25094]
